Chromatin organisation > nucleosome remodeling > SWI/SNF chromatin remodeling complexes > BAF-type modules > component BCL7B
Eragrostis curvula, MapMan bin assignment (PLAZA 5.0)

Identifier: 12.4.1.2.3
Parent bin: Chromatin organisation > nucleosome remodeling > SWI/SNF chromatin remodeling complexes > BAF-type modules

Genes assigned to this bin (4):
EJB05_44685, EJB05_49758, EJB05_49768, EJB05_56399
